L-leucine biosynthesis in Chryseolinea serpens

Class: Amino-acid biosynthesis. Proteins placed by automatic annotation (unreviewed entries).

Sub-pathway: L-leucine from 3-methyl-2-oxobutanoate
Step 2 of 4: 3-isopropylmalate dehydratase (EC 4.2.1.33). Genes: leuD (SAMN04488109_5807, A0A1M5WL93), leuC (SAMN04488109_5806, A0A1M5WLG6)
  (2R,3S)-3-isopropylmalate = (2S)-2-isopropylmalate [RHEA:32287]
Step 3 of 4: 3-isopropylmalate dehydrogenase (EC 1.1.1.85). Genes: leuB (SAMN04488109_5808, A0A1M5WLD5)
  (2R,3S)-3-isopropylmalate + NAD(+) = 4-methyl-2-oxopentanoate + CO2 + NADH [RHEA:32271]
Step 4 of 4: branched-chain-amino-acid transaminase (EC 2.6.1.42). Genes: ilvE (SAMN04488109_2085, A0A1M5N3G0)
  L-isoleucine + 2-oxoglutarate = (S)-3-methyl-2-oxopentanoate + L-glutamate [RHEA:24801]
  L-leucine + 2-oxoglutarate = 4-methyl-2-oxopentanoate + L-glutamate [RHEA:18321]
  L-valine + 2-oxoglutarate = 3-methyl-2-oxobutanoate + L-glutamate [RHEA:24813]
Step 4 of 4: branched-chain-amino-acid transaminase (EC 2.6.1.42). Genes: SAMN04488109_6099 (A0A1M5WX05)
  L-isoleucine + 2-oxoglutarate = (S)-3-methyl-2-oxopentanoate + L-glutamate [RHEA:24801]
  L-valine + 2-oxoglutarate = 3-methyl-2-oxobutanoate + L-glutamate [RHEA:24813]
  L-leucine + 2-oxoglutarate = 4-methyl-2-oxopentanoate + L-glutamate [RHEA:18321]
Step 4 of 4: branched-chain-amino-acid transaminase (EC 2.6.1.42). Genes: SAMN04488109_5798 (A0A1M5WL26)
  L-valine + 2-oxoglutarate = 3-methyl-2-oxobutanoate + L-glutamate [RHEA:24813]
  L-isoleucine + 2-oxoglutarate = (S)-3-methyl-2-oxopentanoate + L-glutamate [RHEA:24801]
  L-leucine + 2-oxoglutarate = 4-methyl-2-oxopentanoate + L-glutamate [RHEA:18321]
